A KEGG organism pathway
Organism: Sinorhizobium sojae (Prokaryotes > Bacteria > Alphaproteobacteria > Sinorhizobium)
The steps and any description are KEGG's general ones. This genome's genes are matched to them by orthology.

[Interactions and regulation (reference wiring, genes placed by orthology)]
SJ05684_c25890 [prtC]/SJ05684_c05420 [prtC] inhibits LL-37.
SJ05684_c34760 [acrA] binds SJ05684_c34770 [acrB].
The complex of SJ05684_c34760 [acrA] + SJ05684_c34770 [acrB] binds SJ05684_c13580 [tolC].
SJ05684_c13490 [lpxA] activates KDO2-lipid A.

[Genes]
SJ05684_a37360: conserved putative membrane protein [K03760; EC 2.7.8.43]
SJ05684_b51680: conserved putative membrane protein [K03760; EC 2.7.8.43]
SJ05684_c25890: Alkaline phosphatase [K01406; EC 3.4.24.40]
SJ05684_c05420: putative protease [K01406; EC 3.4.24.40]
SJ05684_c09910: N-acetylmuramoyl-L-alanine amidase [K01448; EC 3.5.1.28]
SJ05684_c22020: HtrA protease/chaperone protein [K04771; EC 3.4.21.107]
SJ05684_c06530: macromolecule metabolism [K04771; EC 3.4.21.107]
SJ05684_a40380: HtrA protease/chaperone protein [K04771; EC 3.4.21.107]
SJ05684_c34760: RND efflux system, membrane fusion protein CmeA [K03585]
SJ05684_c34770: RND efflux system, inner membrane transporter CmeB [K18138]
SJ05684_c13580: Type I secretion outer membrane protein, TolC precursor [K12340]
SJ05684_c13490: Acyl-[acyl-carrier-protein]--UDP-N-acetylglucosamine O-acyltransferase [K00677; EC 2.3.1.129]

Name of this pathway: Cationic antimicrobial peptide (CAMP) resistance - Sinorhizobium sojae
KEGG pathway esj01503
Class: Human Diseases > Drug resistance: antimicrobial
